Coenzyme A biosynthesis in Agromyces ramosus

Class: Cofactor biosynthesis. Proteins placed by automatic annotation (unreviewed entries).

Sub-pathway: CoA from (R)-pantothenate
Step 1 of 5: pantothenate kinase (EC 2.7.1.33). Genes: coaA (EV187_2606, A0A4Q7M878)
  (R)-pantothenate + ATP = (R)-4'-phosphopantothenate + ADP + H(+) [RHEA:16373]
Step 3 of 5: phosphopantothenoylcysteine decarboxylase (EC 4.1.1.36); phosphopantothenate--cysteine ligase (CTP) (EC 6.3.2.5). Genes: coaBC (EV187_1907, A0A4Q7MGC7)
  N-[(R)-4-phosphopantothenoyl]-L-cysteine + H(+) = (R)-4'-phosphopantetheine + CO2 [RHEA:16793]
  (R)-4'-phosphopantothenate + L-cysteine + CTP = N-[(R)-4-phosphopantothenoyl]-L-cysteine + CMP + diphosphate + H(+) [RHEA:19397]
Step 4 of 5: pantetheine-phosphate adenylyltransferase (EC 2.7.7.3). Genes: coaD (EV187_1711, A0A4V2EZC4)
  (R)-4'-phosphopantetheine + ATP + H(+) = 3'-dephospho-CoA + diphosphate [RHEA:19801]
Step 5 of 5: dephospho-CoA kinase (EC 2.7.1.24). Genes: coaE (EV187_1935, A0A4Q7MDC5)
  3'-dephospho-CoA + ATP = ADP + CoA + H(+) [RHEA:18245]
